Biotin biosynthesis in Neokomagataea tanensis

Class: Cofactor biosynthesis. Proteins placed by automatic annotation (unreviewed entries).

Sub-pathway: 7,8-diaminononanoate from 8-amino-7-oxononanoate (SAM route)
Step 1 of 1: adenosylmethionine--8-amino-7-oxononanoate transaminase (EC 2.6.1.62). Genes: bioA (D5366_06095, A0A4Y6V467)
  (8S)-8-amino-7-oxononanoate + S-adenosyl-L-methionine = S-adenosyl-4-methylsulfanyl-2-oxobutanoate + (7R,8S)-7,8-diammoniononanoate [RHEA:16861]

Sub-pathway: biotin from 7,8-diaminononanoate
Step 1 of 2: dethiobiotin synthase (EC 6.3.3.3). Genes: bioD (D5366_06075, A0A4Y6V905)
  (7R,8S)-7,8-diammoniononanoate + CO2 + ATP = (4R,5S)-dethiobiotin + ADP + phosphate + 3 H(+) [RHEA:15805]
Step 2 of 2: biotin synthase (EC 2.8.1.6). Genes: bioB (D5366_02235, A0A4Y6V6K2)
  (4R,5S)-dethiobiotin + (sulfur carrier)-SH + 2 reduced [2Fe-2S]-[ferredoxin] + 2 S-adenosyl-L-methionine = (sulfur carrier)-H + biotin + 2 5'-deoxyadenosine + 2 L-methionine + 2 oxidized [2Fe-2S]-[ferredoxin] [RHEA:22060]
